Tetrahydrofolate interconversion in Mystacornis crossleyi

Class: One-carbon metabolism. Proteins placed by automatic annotation (unreviewed entries).

Member: glycine hydroxymethyltransferase (EC 2.1.2.1). Genes: Shmt1_0 (MYSCRO_R09154, A0A7L2SS26), Shmt1_1 (MYSCRO_R06139, A0A7L2SWL1)
  (6R)-5,10-methylene-5,6,7,8-tetrahydrofolate + glycine + H2O = (6S)-5,6,7,8-tetrahydrofolate + L-serine [RHEA:15481]
Member: methylenetetrahydrofolate reductase (NADPH) (EC 1.5.1.53); methylenetetrahydrofolate reductase [NAD(P)H] (EC 1.5.1.20). Genes: Mthfr (MYSCRO_R08674, A0A7L2S9J6)
  (6S)-5-methyl-5,6,7,8-tetrahydrofolate + NADP(+) = (6R)-5,10-methylene-5,6,7,8-tetrahydrofolate + NADPH + H(+) [RHEA:19817]
Member: methenyltetrahydrofolate cyclohydrolase (EC 3.5.4.9); formate--tetrahydrofolate ligase (EC 6.3.4.3). Genes: Mthfd1 (MYSCRO_R06650, A0A7L2S8F7)
  (6R)-5,10-methenyltetrahydrofolate + H2O = (6R)-10-formyltetrahydrofolate + H(+) [RHEA:23700]
  (6S)-5,6,7,8-tetrahydrofolate + formate + ATP = (6R)-10-formyltetrahydrofolate + ADP + phosphate [RHEA:20221]
Other members. Genes: Mthfd1l (MYSCRO_R05702, A0A7L2S620), Shmt2_0 (MYSCRO_R10657, A0A7L2SL90), Shmt2_1 (MYSCRO_R09441, A0A7L2SQ41)
